Organism: Clostridium acidisoli DSM 12555. Proteins placed by automatic annotation (unreviewed entries).

Other members. Genes: lspA (SAMN02745134_00399, A0A1W1X1E5)

Pathway: lipoprotein biosynthesis (signal peptide cleavage) (protein modification) in Clostridium acidisoli DSM 12555.
